Organism: Magnolia biondii
Source: MapMan bin assignment (PLAZA 5.0)

Genes assigned to this bin (3):
- MBI04_g09738_MAGBIO
- MBI02_g25457_MAGBIO
- MBI01_g44284_MAGBIO

MapMan bin: RNA processing > RNA surveillance > mRNA deadenylation-dependent decay > mRNA deadenylation > CCR4-NOT complex > deadenylase component CCR4
Identifier: 16.4.2.1.2.1
Parent bin: RNA processing > RNA surveillance > mRNA deadenylation-dependent decay > mRNA deadenylation > CCR4-NOT complex
